Organism: Pseudochrobactrum asaccharolyticum. Proteins placed by automatic annotation (unreviewed entries).

Sub-pathway: L-valine from pyruvate
Step 1 of 4: acetolactate synthase (EC 2.2.1.6). Genes: DFR47_104278 (A0A366DXU5), DFR47_104279 (A0A366DXY5)
  2 pyruvate + H(+) = (2S)-2-acetolactate + CO2 [RHEA:25249]
Step 2 of 4: ketol-acid reductoisomerase (NADP(+)) (EC 1.1.1.86); ketol-acid reductoisomerase [NAD(P)(+)] (EC 1.1.1.383). Genes: ilvC (DFR47_104285, A0A366DXW1)
  (2R)-2,3-dihydroxy-3-methylbutanoate + NADP(+) = (2S)-2-acetolactate + NADPH + H(+) [RHEA:22068]
  (2R,3R)-2,3-dihydroxy-3-methylpentanoate + NADP(+) = (S)-2-ethyl-2-hydroxy-3-oxobutanoate + NADPH + H(+) [RHEA:13493]
Step 3 of 4: dihydroxy-acid dehydratase (EC 4.2.1.9). Genes: ilvD (DFR47_102407, A0A366E5F3)
  (2R)-2,3-dihydroxy-3-methylbutanoate = 3-methyl-2-oxobutanoate + H2O [RHEA:24809]
  (2R,3R)-2,3-dihydroxy-3-methylpentanoate = (S)-3-methyl-2-oxopentanoate + H2O [RHEA:27694]

Pathway: L-valine biosynthesis (amino-acid biosynthesis) in Pseudochrobactrum asaccharolyticum.
